Choline biosynthesis III

Organism: Triticum turgidum
Source: Plant Reactome R-TTU-1119276; GO: choline biosynthetic process (GO:0042425)

Inferred computationally, by protein orthology, from the curated rice pathway; names of forms and residue numbers follow that pathway's proteins.

Part of: Fatty acid and lipid metabolism

Steps in order:

Step 1. phosphoryl-choline+CTP->CDP-choline+diphosphate
Reaction: ChoP + CTP -> CDP-Cho + PPi
Takes place in: cytosol
Catalysed by: Homologues of choline-phosphate cytidylyltransferase, choline-phosphate cytidylyltransferase activity (EC 2.7.7.15)
Where:
  ChoP = phosphocholine
  CDP-Cho = CDP-choline
  Homologues of choline-phosphate cytidylyltransferase = any of TRITD6Bv1G068750, TRITD6Av1G059910
Follows, from another pathway: Choline biosynthesis I
Followed by: step 2

Step 2. CDP-choline+1,2-diacylglycerol->phosphatidylcholine+CMP
Reaction: DAG + CDP-Cho -> PC + CMP
Takes place in: cytosol
Catalysed by: Homologues of Diacylglycerol cholinephosphotransferase, diacylglycerol cholinephosphotransferase activity (EC 2.7.8.2)
Where:
  DAG = 1,2-diacyl-sn-glycerol
  PC = 1,2-diacyl-sn-glycero-3-phosphocholine
  CMP = cytidine 5'-monophosphate(2-)
  Homologues of Diacylglycerol cholinephosphotransferase = any of TRITD6Av1G017800, TRITD6Bv1G025800
Followed by: step 3

Step 3. phosphatidylcholine+H2O->choline+1,2-diacylglycerol-3-phosphate
Reaction: PC [cytosol] + H2O -> PA [cytosol] + Cho [cytosol]
Catalysed by: phospholipase D [cytosol], D-type glycerophospholipase activity (EC 3.1.4.4)
Where:
  PA = phosphatidate(2-)
  Cho = choline
  phospholipase D = any of Homologues of phospholipase D
  Homologues of phospholipase D = any of TRITD5Av1G187400, TRITD5Bv1G177210

Members (9): TRITD0Uv1G036450, TRITD5Av1G187400, TRITD5Bv1G177210, TRITD6Av1G017800, TRITD6Av1G059910, TRITD6Bv1G025800, TRITD6Bv1G068750, TRITD7Av1G202970, TRITD7Bv1G156510